N-acetylmuramate degradation in Companilactobacillus suantsaicola

Class: Amino-sugar metabolism. Proteins placed by automatic annotation (unreviewed entries).

Member: N-acetylmuramic acid 6-phosphate etherase (EC 4.2.1.126). Genes: murQ (EGT49_06710, A0A4Z0JMB8), murQ (EGT49_02680, A0A4Z0JQK5)
  N-acetyl-D-muramate 6-phosphate + H2O = N-acetyl-D-glucosamine 6-phosphate + (R)-lactate [RHEA:26410]
